Pathway: Glutathione metabolism - Azoarcus olearius BH72
KEGG pathway azo00480
Organism: Azoarcus olearius BH72 (Prokaryotes > Bacteria > Betaproteobacteria > Azoarcus)
Genes are placed on KEGG's reference pathway by orthology. The organism may not use every step.
Class: Metabolism > Metabolism of other amino acids

## Glutathione biosynthesis, glutamate => glutathione (module M00118, complete in this genome)
1. L-Glutamate => gamma-L-Glutamyl-L-cysteine. ATP + L-Glutamate + L-Cysteine <=> ADP + Orthophosphate + gamma-L-Glutamyl-L-cysteine (R00894, EC 6.3.2.2). Catalysed by glutamate---cysteine ligase: gshA (azo3756); glutamate---cysteine ligase / carboxylate-amine ligase: azo1744, ybdK (azo2276).
2. gamma-L-Glutamyl-L-cysteine => Glutathione. ATP + gamma-L-Glutamyl-L-cysteine + Glycine <=> ADP + Orthophosphate + Glutathione (R00497, EC 6.3.2.3). Catalysed by glutathione synthase: gshB (azo3755).

## Further reactions
  5-Oxoproline => L-Glutamate. ATP + 5-Oxoproline + 2 H2O <=> ADP + Orthophosphate + L-Glutamate (R00251, EC 3.5.2.9). Catalysed by 5-oxoprolinase (ATP-hydrolysing) subunit A: azo0043; 5-oxoprolinase (ATP-hydrolysing) subunit C: azo0044.
  NADPH + Glutathione disulfide => NADP+ + Glutathione. 2 Glutathione + NADP+ <=> Glutathione disulfide + NADPH + H+ (R00115, EC 1.8.1.7). Catalysed by glutathione reductase (NADPH): gor (azo0659).
  Glutathione => Glutathione disulfide. Hydrogen peroxide + 2 Glutathione <=> Glutathione disulfide + 2 H2O (R00274, EC 1.11.1.9). Catalysed by glutathione peroxidase: azo1277, azo3790.
  Glutathione => Cys-Gly + L-Glutamate. Glutathione + H2O <=> Cys-Gly + L-Glutamate (R00494, EC 3.4.19.13). Catalysed by gamma-glutamyltranspeptidase / glutathione hydrolase: ggt (azo1475).
  Cys-Gly => Glycine + L-Cysteine. Cys-Gly + H2O <=> L-Cysteine + Glycine (R00899, EC 3.4.11.1, 3.4.11.2, 3.4.13.-). Catalysed by leucyl aminopeptidase: pepA (azo2904); aminopeptidase N: pepN (azo3147); dipeptidase D: pepD (azo1259).
  Glutathione + L-Amino acid => (5-L-Glutamyl)-L-amino acid + Cys-Gly. Glutathione + L-Amino acid <=> Cys-Gly + (5-L-Glutamyl)-L-amino acid (R01262, EC 2.3.2.2). Catalysed by gamma-glutamyltranspeptidase / glutathione hydrolase: ggt.
  RX + Glutathione => R-S-Glutathione. RX + Glutathione <=> Halide + R-S-Glutathione (R03522, EC 2.5.1.18). Catalysed by glutathione S-transferase: gstA (azo0113), sspA1 (azo0494), gst (azo1541), gstB (azo2267).
  R-S-Glutathione => R-S-Cysteinylglycine + L-Glutamate. R-S-Glutathione + H2O <=> R-S-Cysteinylglycine + L-Glutamate (R03916, EC 2.3.2.2). Catalysed by gamma-glutamyltranspeptidase / glutathione hydrolase: ggt.
  R-S-Cysteinylglycine => S-Substituted L-cysteine + Glycine. R-S-Cysteinylglycine + H2O <=> S-Substituted L-cysteine + Glycine (R04951, EC 3.4.11.1, 3.4.11.2, 3.4.13.-). Catalysed by leucyl aminopeptidase: pepA; aminopeptidase N: pepN; dipeptidase D: pepD.
  NADP+ => NADPH. Isocitrate + NADP+ <=> 2-Oxoglutarate + CO2 + NADPH + H+ (R00267, EC 1.1.1.42). Catalysed by isocitrate dehydrogenase: icd2 (azo1146), icd1 (azo1147).
  Putrescine => Spermidine. S-Adenosylmethioninamine + Putrescine <=> 5'-Methylthioadenosine + Spermidine (R01920, EC 2.5.1.16). Catalysed by spermidine synthase: speE1 (azo2053), speE2 (azo3986).
  Cadaverine => Aminopropylcadaverine. S-Adenosylmethioninamine + Cadaverine <=> 5'-Methylthioadenosine + Aminopropylcadaverine (R08359, EC 2.5.1.16). Catalysed by spermidine synthase: speE1, speE2.

## Modules complete in this genome
  Glutathione biosynthesis, glutamate => glutathione (M00118)
